AGORA2 Alistipes putredinis DSM 17216: Purine catabolism
Organism: Alistipes putredinis DSM 17216
7 reactions and 5 genes.

1. 5aizc decarboxylase, EC 4.1.1.21
   5-amino-1-(5-phospho-D-ribosyl)imidazole-4-carboxylate + H+ -> 5-amino-1-(5-phospho-D-ribosyl)imidazole + CO2  (cytosol)
   Genes: g.1522.peg.1996 or g.1522.peg.1116

2. Purine-Nucleoside Phosphorylase (Deoxyadenosine), EC 2.4.2.1
   2-deoxyadenosine + phosphate <-> 2-Deoxy-D-ribose 1-phosphate + Adenine  (cytosol)
   Genes: g.1522.peg.1131 or g.1522.peg.1717

3. Purine-Nucleoside Phosphorylase (Deoxyguanosine), EC 2.4.2.1, 2.4.2.4
   Deoxyguanosine + phosphate <-> 2-Deoxy-D-ribose 1-phosphate + Guanine  (cytosol)
   Genes: g.1522.peg.1131 or g.1522.peg.1717

4. Purine-Nucleoside Phosphorylase (Deoxyinosine), EC 2.4.2.1, 2.4.2.4
   Deoxyinosine + phosphate <-> 2-Deoxy-D-ribose 1-phosphate + Hypoxanthine  (cytosol)
   Genes: g.1522.peg.1131 or g.1522.peg.1717

5. Purine-Nucleoside Phosphorylase (Inosine), EC 2.4.2.1, 2.4.2.15
   Inosine + phosphate <-> Hypoxanthine + alpha-D-Ribose 1-phosphate  (cytosol)
   Genes: g.1522.peg.1131 or g.1522.peg.1717

6. Purine-Nucleoside Phosphorylase (Guanosine), EC 2.4.2.1, 2.4.2.15
   Guanosine + phosphate <-> Guanine + alpha-D-Ribose 1-phosphate  (cytosol)
   Genes: g.1522.peg.1131 or g.1522.peg.1717

7. Xanthine phosphoribosyltransferase, reversible, EC 2.4.2.22, 2.4.2.8
   Diphosphate + Xanthosine 5-phosphate <-> 5-Phospho-alpha-D-ribose 1-diphosphate + Xanthine  (cytosol)
   Genes: g.1522.peg.889

Genes: g.1522.peg.1996, g.1522.peg.1116, g.1522.peg.1131, g.1522.peg.1717, g.1522.peg.889